UMP biosynthesis via salvage pathway in Himantopus himantopus

Class: Pyrimidine metabolism. Proteins placed by automatic annotation (unreviewed entries).

Sub-pathway: UMP from uridine
Step 1 of 1: uridine/cytidine kinase (EC 2.7.1.48). Genes: Uckl1_1 (HIMHIM_R06514, A0A7L1KQS5)
  uridine + ATP = UMP + ADP + H(+) [RHEA:16825]
  cytidine + ATP = CMP + ADP + H(+) [RHEA:24674]
Step 1 of 1: uridine/cytidine kinase (EC 2.7.1.48). Genes: Uckl1_0 (HIMHIM_R14351, A0A7L1KIN0), Uck1 (HIMHIM_R05241, A0A7L1KL76), Uck2 (HIMHIM_R00756, A0A7L1KRD0)
  cytidine + ATP = CMP + ADP + H(+) [RHEA:24674]
  uridine + ATP = UMP + ADP + H(+) [RHEA:16825]

Sub-pathway: uracil from uridine (phosphorylase route)
Step 1 of 1: uridine phosphorylase (EC 2.4.2.3); pyrimidine-nucleoside phosphorylase (EC 2.4.2.2). Genes: Upp1 (HIMHIM_R11001, A0A7L1KZ40), Upp2 (HIMHIM_R06676, A0A7L1LH41)
  uridine + phosphate = alpha-D-ribose 1-phosphate + uracil [RHEA:24388]
